Organism: Danaus plexippus plexippus. Proteins placed by automatic annotation (unreviewed entries).

Sub-pathway: pyridoxal 5'-phosphate from pyridoxal
Step 1 of 1: pyridoxal kinase (EC 2.7.1.35). Genes: KGM_204544 (A0A212EVI2)
  pyridoxal + ATP = pyridoxal 5'-phosphate + ADP + H(+) [RHEA:10224]
  pyridoxine + ATP = pyridoxine 5'-phosphate + ADP + H(+) [RHEA:25108]
  pyridoxamine + ATP = pyridoxamine 5'-phosphate + ADP + H(+) [RHEA:25104]

Sub-pathway: pyridoxal 5'-phosphate from pyridoxine 5'-phosphate
Step 1 of 1: pyridoxal 5'-phosphate synthase (EC 1.4.3.5). Genes: KGM_209749 (A0A212EHZ8)
  pyridoxine 5'-phosphate + O2 = pyridoxal 5'-phosphate + H2O2 [RHEA:15149]
  pyridoxamine 5'-phosphate + O2 + H2O = pyridoxal 5'-phosphate + H2O2 + NH4(+) [RHEA:15817]

Not placed at a step:
Other members. Genes: KGM_209750 (A0A212EHZ5)

Pathway: pyridoxal 5'-phosphate salvage (cofactor metabolism) in Danaus plexippus plexippus.
